A KEGG organism pathway
Organism: Paralysiella testudinis (Prokaryotes > Bacteria > Betaproteobacteria > Paralysiella)
Genes are placed on KEGG's reference pathway by orthology. The organism may not use every step.

## Reaction sequence 1
(1) Tetrahydrofolate <=> 5,10-Methylenetetrahydrofolate. 5,10-Methylenetetrahydrofolate + Glycine + H2O <=> Tetrahydrofolate + L-Serine (R00945, EC 2.1.2.1). Catalysed by glycine hydroxymethyltransferase: JQU52_06955.
(2) 5,10-Methylenetetrahydrofolate <=> 5,10-Methenyltetrahydrofolate. 5,10-Methylenetetrahydrofolate + NADP+ <=> 5,10-Methenyltetrahydrofolate + NADPH (R01220, EC 1.5.1.5). Catalysed by methylenetetrahydrofolate dehydrogenase (NADP+) / methenyltetrahydrofolate cyclohydrolase: folD (JQU52_03835).
(3) 5,10-Methenyltetrahydrofolate <=> 10-Formyltetrahydrofolate. 5,10-Methenyltetrahydrofolate + H2O <=> 10-Formyltetrahydrofolate + H+ (R01655, EC 3.5.4.9). Catalysed by methylenetetrahydrofolate dehydrogenase (NADP+) / methenyltetrahydrofolate cyclohydrolase: folD.
(4) 10-Formyltetrahydrofolate <=> Tetrahydrofolate. Tetrahydrofolate + Formate + ATP <=> ADP + Orthophosphate + 10-Formyltetrahydrofolate (R00943, EC 6.3.4.3). Catalysed by formate--tetrahydrofolate ligase: JQU52_14220.

## Further reactions
- Tetrahydrofolate <=> 5,10-Methylenetetrahydrofolate. [Protein]-S8-aminomethyldihydrolipoyllysine + Tetrahydrofolate <=> Dihydrolipoylprotein + 5,10-Methylenetetrahydrofolate + Ammonia (R04125, EC 2.1.2.10). Catalysed by glycine cleavage system T protein (aminomethyltransferase): gcvT (JQU52_12790).
- 5,10-Methylenetetrahydrofolate <=> Dihydrofolate. dUMP + 5,10-Methylenetetrahydrofolate <=> Dihydrofolate + dTMP (R02101, EC 2.1.1.45). Catalysed by thymidylate synthase: JQU52_09750.
- Dihydrofolate <=> Tetrahydrofolate. Tetrahydrofolate + NAD+ <=> Dihydrofolate + NADH + H+ (R00936, EC 1.5.1.3). Catalysed by dihydrofolate reductase: JQU52_09730.
- Dihydrofolate <=> Tetrahydrofolate. Tetrahydrofolate + NADP+ <=> Dihydrofolate + NADPH + H+ (R00939, EC 1.5.1.3). Catalysed by dihydrofolate reductase: JQU52_09730.
- 5,10-Methylenetetrahydrofolate => 5-Methyltetrahydrofolate. 5-Methyltetrahydrofolate + NAD+ <=> 5,10-Methylenetetrahydrofolate + NADH + H+ (R07168, EC 1.5.1.54). Catalysed by methylenetetrahydrofolate reductase (NADH): metF (JQU52_03480).
- 5,10-Methenyltetrahydrofolate => Folinic acid. Folinic acid <=> 5,10-Methenyltetrahydrofolate + H2O (R02300, EC 2.1.2.10). Catalysed by glycine cleavage system T protein (aminomethyltransferase): gcvT.
- Folinic acid => 5,10-Methenyltetrahydrofolate. ATP + Folinic acid + H+ <=> ADP + Orthophosphate + 5,10-Methenyltetrahydrofolate (R02301, EC 6.3.3.2). Catalysed by 5-formyltetrahydrofolate cyclo-ligase: JQU52_04185.
- 5,10-Methenyltetrahydrofolate => Tetrahydrofolate. 5'-Phosphoribosylglycinamide + 5,10-Methenyltetrahydrofolate + H2O <=> 5'-Phosphoribosyl-N-formylglycinamide + Tetrahydrofolate (R04326, EC 2.1.2.2). Catalysed by phosphoribosylglycinamide formyltransferase 1: JQU52_05355.
- 10-Formyltetrahydrofolate => Tetrahydrofolate. 10-Formyltetrahydrofolate + H2O <=> Formate + Tetrahydrofolate (R00944, EC 3.5.1.10). Catalysed by formyltetrahydrofolate deformylase: purU (JQU52_03830).
- 10-Formyltetrahydrofolate => Tetrahydrofolate. L-Methionyl-tRNA + 10-Formyltetrahydrofolate <=> Tetrahydrofolate + N-Formylmethionyl-tRNA (R03940, EC 2.1.2.9). Catalysed by methionyl-tRNA formyltransferase: JQU52_03505.
- 10-Formyltetrahydrofolate <=> Tetrahydrofolate. 10-Formyltetrahydrofolate + 5'-Phosphoribosylglycinamide <=> Tetrahydrofolate + 5'-Phosphoribosyl-N-formylglycinamide (R04325, EC 2.1.2.2). Catalysed by phosphoribosylglycinamide formyltransferase 1: JQU52_05355.
- 10-Formyltetrahydrofolate <=> Tetrahydrofolate. 10-Formyltetrahydrofolate + 1-(5'-Phosphoribosyl)-5-amino-4-imidazolecarboxamide <=> Tetrahydrofolate + 1-(5'-Phosphoribosyl)-5-formamido-4-imidazolecarboxamide (R04560, EC 2.1.2.3). Catalysed by phosphoribosylaminoimidazolecarboxamide formyltransferase / IMP cyclohydrolase: purH (JQU52_01480).
- Folate => Tetrahydrofolate. Tetrahydrofolate + 2 NAD+ <=> Folate + 2 NADH + 2 H+ (R00937, EC 1.5.1.3). Catalysed by dihydrofolate reductase: JQU52_09730.
- Folate => Tetrahydrofolate. Tetrahydrofolate + 2 NADP+ <=> Folate + 2 NADPH + 2 H+ (R00940, EC 1.5.1.3). Catalysed by dihydrofolate reductase: JQU52_09730.
- Folate <=> Dihydrofolate. Dihydrofolate + NAD+ <=> Folate + NADH + H+ (R02235, EC 1.5.1.3). Catalysed by dihydrofolate reductase: JQU52_09730.
- Folate <=> Dihydrofolate. Dihydrofolate + NADP+ <=> Folate + NADPH + H+ (R02236, EC 1.5.1.3). Catalysed by dihydrofolate reductase: JQU52_09730.

The pathway described above: One carbon pool by folate - Paralysiella testudinis
KEGG pathway ptes00670
Class: Metabolism > Metabolism of cofactors and vitamins

## Modules complete in this genome
- Tetrahydrofolate biosynthesis, GTP => THF (M00126)
- C1-unit interconversion, prokaryotes (M00140)
- Betaine biosynthesis, choline => betaine (M00555)
- Glycine cleavage system (M00621)
